Pyridoxal 5'-phosphate biosynthesis in Cohnella lupini

Class: Cofactor biosynthesis. Proteins placed by automatic annotation (unreviewed entries).

Member: pyridoxal 5'-phosphate synthase (glutamine hydrolyzing) (EC 4.3.3.6). Genes: pdxS (DFP95_1265, A0A3D9HUP9)
  aldehydo-D-ribose 5-phosphate + D-glyceraldehyde 3-phosphate + L-glutamine = pyridoxal 5'-phosphate + L-glutamate + phosphate + 3 H2O + H(+) [RHEA:31507]
Member: pyridoxal 5'-phosphate synthase (glutamine hydrolyzing) (EC 4.3.3.6); glutaminase (EC 3.5.1.2). Genes: pdxT (DFP95_1266, A0A3D9HW50)
  aldehydo-D-ribose 5-phosphate + D-glyceraldehyde 3-phosphate + L-glutamine = pyridoxal 5'-phosphate + L-glutamate + phosphate + 3 H2O + H(+) [RHEA:31507]
  L-glutamine + H2O = L-glutamate + NH4(+) [RHEA:15889]
